Organism: Carica papaya
Source: MapMan bin assignment (PLAZA 5.0)

Regulatory protein (3):
Cpa.g.sc36.192, Cpa.g.sc42.130, Cpa.g.sc49.66

MapMan bin: Cell wall organisation > cellulose > cellulose synthase complex (CSC) > secondary cell wall CSC
Identifier: 21.1.1.5
Parent bin: Cell wall organisation > cellulose > cellulose synthase complex (CSC)
Child terms with annotated genes: Cell wall organisation > cellulose > cellulose synthase complex (CSC) > secondary cell wall CSC > regulatory protein (TED) (3)
